Organism: Saccharopolyspora dendranthemae. Proteins placed by automatic annotation (unreviewed entries).

Member: phosphatidylglycerol--prolipoprotein diacylglyceryl transferase (EC 2.5.1.145). Genes: lgt (FHU35_111336, A0A561VAR8)
  L-cysteinyl-[prolipoprotein] + a 1,2-diacyl-sn-glycero-3-phospho-(1'-sn-glycerol) = an S-1,2-diacyl-sn-glyceryl-L-cysteinyl-[prolipoprotein] + sn-glycerol 1-phosphate + H(+) [RHEA:56712]

Pathway: lipoprotein biosynthesis (diacylglyceryl transfer) (protein modification) in Saccharopolyspora dendranthemae.
